Nicotinate and nicotinamide metabolism in Copranaerobaculum intestinale
Subsystem of 2692629.3 (emmamglass/ProbioticsAndWomensHealth), a genome-scale metabolic model of Copranaerobaculum intestinale. It holds 17 reactions and 18 genes.
The model file names no subsystems; reactions are grouped by the subsystem or pathway that their identifiers have in BiGG, VMH, KEGG or MetaCyc, so a group may be only a fragment of its pathway.
Gene identifiers with a prefix, such as has:Halsa_0295, appear to be sequence matches in KEGG and can belong to other species.

reaction | equation | compartment | EC | gene rule | PMID
2,5-Dihydroxypyridine:Oxygen 5,6-Oxidoreductase | 2,5-Dihydroxypyridine + O2 -> N-Formyl maleamic acid + H+ | cytosol | 1.13.11.9 | has:Halsa_0295 or spsy:AZE41_18245 | -
NAD diphosphatase | H2O + NAD -> AMP + 2 H+ + Nicotinamide ribonucleotide | cytosol | 3.6.1.22, 3.6.1.9 | pbt:ING2E5B_0323 | -
Atp:Nicotinamide-Nucleotide Adenylyltransferase, Nucleus | Nicotinamide ribonucleotide + ATP <-> NAD + PPi | cytosol | 2.7.7.1, 2.7.7.18 | ciu:G4D55_09910 or smf:Smon_0517 or mul:MUL_3692 | -
Nicotinamide ribonucleotide phosphohydrolase | H2O + Nicotinamide ribonucleotide <-> Phosphate + N-Ribosylnicotinamide | cytosol | 3.1.3.5 | piv:NCTC13079_01067 or aarg:Aargi30884_05360 | -
N-ribosylnicotinamide ribohydrolase | N-Ribosylnicotinamide + H2O -> Nicotinamide + beta-D-Ribofuranose + H+ | cytosol | 3.2.2.-, 3.2.2.1 | kbs:EPA93_25270 | -
N-Ribosylnicotinamide:orthophosphate ribosyltransferase | Phosphate + N-Ribosylnicotinamide <-> H+ + Nicotinamide + Ribose 1-phosphate | cytosol | 2.4.2.1 | paej:H70737_26930 | -
Nicotinamidase | H2O + Nicotinamide <-> NH3 + Niacin | cytosol | 3.5.1.19, 3.5.1.4 | cex:CSE_06200 | -
Nicotinate D-ribonucleoside:orthophosphate ribosyltransferase | Nicotinate D-ribonucleoside + Phosphate <-> Niacin + H+ + Ribose 1-phosphate | cytosol | 2.4.2.1 | paej:H70737_26930 | -
Nicotinate Phosphoribosyltransferase | PPi + Nicotinate ribonucleotide <-> PRPP + Niacin | cytosol | 2.4.2.11 | aaxa:NCTC10138_01451 or aarg:Aargi30884_02620 | -
ATP:N-ribosylnicotinamide 5'-phosphotransferase | ATP + N-Ribosylnicotinamide <-> ADP + H+ + Nicotinamide ribonucleotide | cytosol | 2.7.1.22 | smf:Smon_0517 | -
Nicotinamide-D-ribonucleotide amidohydrolase | H2O + Nicotinamide ribonucleotide <-> NH3 + Nicotinate ribonucleotide | cytosol | 3.5.1.42 | ciu:G4D55_09980 or cbl:CLK_3393 | -
Atp:Nicotinamide-Nucleotide Adenylyltransferase, Nucleus | Nicotinate ribonucleotide + ATP -> Deamido-NAD + PPi | cytosol | 2.7.7.1, 2.7.7.18 | ciu:G4D55_09910 or smf:Smon_0517 or mul:MUL_3692 | -
Deamino-NAD+ nucleotidohydrolase | H2O + Deamido-NAD <-> AMP + 2 H+ + Nicotinate ribonucleotide | cytosol | 3.6.1.22, 3.6.1.9 | pbt:ING2E5B_0323 | -
Nicotinate D-ribonucleotide phosphohydrolase | H2O + Nicotinate ribonucleotide -> Phosphate + Nicotinate D-ribonucleoside | cytosol | 3.1.3.5 | piv:NCTC13079_01067 or aarg:Aargi30884_05360 | -
Nad(+) Synthase (Glutamine-Hydrolysing) | H2O + ATP + L-Glutamine + Deamido-NAD -> NAD + PPi + AMP + L-Glutamate + 2 H+ | cytosol | 6.3.5.1 | erb:A4V01_08440 | -
Quinolinate Synthase | Iminoaspartate + Glycerone-phosphate -> Quinolinate + 2 H2O + Phosphate + H+ | cytosol | 2.5.1.72 | saga:M5M_19155 | -
Rxnbwi-19.X | ATP + NAD <-> NADP + ADP + H+ | cytosol | 2.7.1.23 | aarg:Aargi30884_21420 | -